Protein lipoylation via exogenous pathway in Planococcus halotolerans

Class: Protein modification. Proteins placed by automatic annotation (unreviewed entries).

Sub-pathway: protein N(6)-(lipoyl)lysine from lipoate
Step 1 of 2: lipoate--protein ligase (EC 6.3.1.20). Genes: DP120_15145 (A0A365KNP6)
  L-lysyl-[lipoyl-carrier protein] + (R)-lipoate + ATP = N(6)-[(R)-lipoyl]-L-lysyl-[lipoyl-carrier protein] + AMP + diphosphate + H(+) [RHEA:49288]
